# Staphylococcus carnosus TMW 2.216

Carbohydrate-active enzymes of this genome, by CAZy family (locus or protein name [GenBank protein]).
Taxonomy ID: 1281
Lineage: cellular organisms; Bacteria; Bacillati; Bacillota; Bacilli; Caryophanales; Staphylococcaceae; Staphylococcus
Glycoside Hydrolases (GH) in 15 proteins; GlycosylTransferases (GT) in 19 proteins; Carbohydrate Esterases (CE) in 1 proteins; Carbohydrate-Binding Modules (CBM) in 4 proteins

GH1 (1): A2I67_03420 [UTB82398.1]
GH2 (1): A2I67_10175 [UTB83627.1]
GH3 (1): A2I67_11960 [UTB83922.1]
GH13 (1): A2I67_00550 [UTB81888.1]
GH32 (1): A2I67_08080 [UTB83246.1]
GH73 (4): A2I67_03375 [UTB82389.1]; A2I67_07170 [UTB83109.1]; A2I67_09370 [UTB83477.1]; A2I67_12260 [UTB83968.1]
GH170 (1): A2I67_11015 [UTB83769.1]
GHnc (5): A2I67_04230 [UTB82551.1]; A2I67_08335 [UTB83288.1]; A2I67_08345 [UTB83290.1]; A2I67_09915 [UTB83579.1]; A2I67_02610 [UTB82250.1]
GT2 (6): A2I67_11230 [UTB83802.1]; A2I67_01520 [UTB82051.1]; A2I67_12545 [UTB84018.1]; A2I67_10855 [UTB83742.1]; A2I67_10825 [UTB83737.1]; A2I67_00280 [UTB81838.1]
GT4 (5): A2I67_11210 [UTB83801.1]; A2I67_05785 [UTB82845.1]; A2I67_09685 [UTB83537.1]; A2I67_11100 [UTB83782.1]; A2I67_10860 [UTB83743.1]
GT26 (1): A2I67_01480 [UTB82043.1]
GT28 (2): A2I67_05630 [UTB82816.1]; A2I67_03170 [UTB82353.1]
GT51 (3): A2I67_05745 [UTB82837.1]; A2I67_07715 [UTB83175.1]; A2I67_06980 [UTB83072.1]
GT119 (2): A2I67_08270 [UTB83275.1]; A2I67_03765 [UTB82466.1]
CE9 (1): A2I67_10655 [UTB83708.1]
CBM50 (1): A2I67_05885 [UTB82865.1]
CBM50+CBM50 (2): A2I67_02090 [UTB82157.1]; A2I67_01630 [UTB82070.1]
CBM50+CBM50+CBM50 (1): A2I67_00475 [UTB81874.1]